G2/M DNA replication checkpoint

Organism: Rattus norvegicus
Source: Reactome R-RNO-69478

Inferred computationally, by protein orthology, from the curated human pathway; names of forms and residue numbers follow that pathway's proteins.

Part of: G2/M Checkpoints

Steps (the source gives no order):

Reaction 1: Wee1-mediated phosphorylation of Cyclin B1:phospho-Cdc2 complexes
Inputs: ATP + CCNB1:p-T14,T161-CDK1
Outputs: CCNB1:p-T14,Y15,T161-CDK1 + ADP
Location: nucleoplasm
Catalyst: WEE1, protein tyrosine kinase activity (EC 2.7.10.2)
Inhibitors (-): p-S-CCNA:p-T161-CDK1
Where:
  CCNB1:p-T14,T161-CDK1 = complex of p-T14,T161-CDK1 (Cdk1), CCNB1
  p-T14,T161-CDK1 (Cdk1): with O-phospho-L-threonine at 14, O-phospho-L-threonine at 161
  CCNB1:p-T14,Y15,T161-CDK1 = complex of p-T14,Y15,T161-CDK1 (Cdk1), CCNB1
  p-T14,Y15,T161-CDK1 (Cdk1): with O-phospho-L-threonine at 161, O-phospho-L-threonine at 14, O4'-phospho-L-tyrosine at 15
  p-S-CCNA:p-T161-CDK1 = any of p-S154-CCNA2:p-T161-CDK1, p-S183-CCNA1:p-T161-CDK1
  p-S154-CCNA2:p-T161-CDK1 = complex of p-T161-CDK1 (Cdk1), phospho-Ccna2
  p-T161-CDK1 (Cdk1): with O-phospho-L-threonine at 161
  phospho-Ccna2: with O-phospho-L-serine at 154
  p-S183-CCNA1:p-T161-CDK1 = complex of phospho-Ccna1, p-T161-CDK1 (Cdk1)
  phospho-Ccna1: with O-phospho-L-serine at 183
PMID: 8428596, 7743995, 1384126, 1836978, 21900495, 20347419
Follows, from another pathway: CAK phosphorylates CDK1 bound to CCNB1 (in Cyclin A/B1/B2 associated events during G2/M transition)
Leads on, in another pathway, to: Dephosphorylation of nuclear Cyclin B1:phospho-Cdc2 (Thr 14, Tyr15) complexes by Cdc25 phosphatases (in Cyclin A/B1/B2 associated events during G2/M transition); Translocation of Cyclin B1:phospho-Cdc2 to the cytoplasm (in Cyclin A/B1/B2 associated events during G2/M transition)

Reaction 2: Myt-1 mediated phosphorylation of Cyclin B:Cdc2 complexes
Inputs: CCNB:CDK1 + ATP
Outputs: CCNB:p-T14-CDK1 + ADP
Location: cytosol
Catalyst: PKMYT1, protein serine/threonine kinase activity (EC 2.7.11.-)
Where:
  CCNB:CDK1 = complex of CDK1, CCNB
  CCNB = any of CCNB1, Homologues of CCNB2
  Homologues of CCNB2 = any of Ccnb2-ps2, CCNB2
  CCNB:p-T14-CDK1 = complex of p-T14-CDK1 (Cdk1), CCNB
  p-T14-CDK1 (Cdk1): with O-phospho-L-threonine at 14
PMID: 9268380, 33207203, 9001210
Follows, from another pathway: Formation of Cyclin B:Cdc2 complexes (in Cyclin A/B1/B2 associated events during G2/M transition)
Leads on, in another pathway, to: Translocation of Cyclin B1:phospho-Cdc2 complexes to the nucleus (in Cyclin A/B1/B2 associated events during G2/M transition)

Genes (8): Ccna1, Ccna2, Ccnb1, Ccnb2, Ccnb2-ps2, Cdk1, Pkmyt1, Wee1